Pathway: Sulfur relay system - Tenacibaculum singaporense
KEGG pathway tsig04122
Organism: Tenacibaculum singaporense (Prokaryotes > Bacteria > Bacteroidota > Tenacibaculum)
Derived from the reference map by orthology, which does not show that the pathway is active here.
Class: Genetic Information Processing > Folding, sorting and degradation

Ubiquitin and ubiquitin-like proteins (Ubls) are signalling messengers that control many cellular functions, such as cell proliferation, apoptosis, and DNA repair. It is suggested that Ub-protein modification evolved from prokaryotic sulfurtransfer systems. Molybdenum cofactor (Moco) and thiamin are sulfur-containing cofactors whose biosynthesis includes a key sulfur transfer step that uses unique sulfur carrier proteins, MoaD and ThiS. Ubiquitin, MoaD, and ThiS are all structurally related proteins whose C-termini are activated through adenylation by homologous E1-like enzymes. s2T biosynthesis may share similar chemistry with Moco and thiamin synthesis. In Saccharomyces cerevisiae, Urm1 and Uba4 function as part of a ubl protein conjugation system, though they have sequence homology to bacterial sulfur-transfer enzymes and the ability to function in sulfur transfer.

## Interactions and regulation (reference wiring, genes placed by orthology)
Key: -> activation, -| inhibition, => induced expression, =| repressed expression, --- binding, -+- dissociation, ..> indirect effect, -/- lost interaction, ... state change.
D6T69_11675 [iscS] -> D6T69_08445 [TST]
moaD --- moeB
moaD -> D6T69_01730 [MOCS2B]
D6T69_11675 [iscS] -> moeB

## Genes
D6T69_11675: cysteine desulfurase [K04487; EC 2.8.1.7]
D6T69_08445: sulfurtransferase [K01011; EC 2.8.1.1, 2.8.1.2]
mnmA (D6T69_11260): tRNA 2-thiouridine(34) synthase MnmA [K00566; EC 2.8.1.13]
D6T69_01730: molybdenum cofactor biosynthesis protein MoaE [K03635; EC 2.8.1.12]
moaA (D6T69_02115): GTP 3',8-cyclase MoaA [K03639; EC 4.1.99.22]
moaD (D6T69_01665): molybdopterin converting factor subunit 1 [K03636]
moeB (D6T69_13710): molybdopterin-synthase adenylyltransferase MoeB [K21147; EC 2.7.7.80, 2.7.7.-, 2.8.1.11, 2.8.1.-]
moaC (D6T69_02130): cyclic pyranopterin monophosphate synthase MoaC [K03637; EC 4.6.1.17]
thiS (D6T69_13745): sulfur carrier protein ThiS [K03154]
